Organism: Lactiplantibacillus plantarum WCFS1. Proteins placed by automatic annotation (unreviewed entries).

Sub-pathway: GMP from guanine
Step 1 of 1: hypoxanthine phosphoribosyltransferase (EC 2.4.2.8). Genes: hprT (lp_0546, F9UL19)
  IMP + diphosphate = hypoxanthine + 5-phospho-alpha-D-ribose 1-diphosphate [RHEA:17973]
  GMP + diphosphate = guanine + 5-phospho-alpha-D-ribose 1-diphosphate [RHEA:25424]

Pathway: GMP biosynthesis via salvage pathway (purine metabolism) in Lactiplantibacillus plantarum WCFS1.
